Adenosylcobalamin biosynthesis in Allostreptomyces psammosilenae

Class: Cofactor biosynthesis. Proteins placed by automatic annotation (unreviewed entries).

Sub-pathway: cob(II)yrinate a,c-diamide from precorrin-2 (aerobic route)
Step 9 of 10: hydrogenobyrinic acid a,c-diamide synthase (glutamine-hydrolyzing) (EC 6.3.5.9). Genes: cobB (FHU37_001074, A0A852ZZX9)
  hydrogenobyrinate + 2 L-glutamine + 2 ATP + 2 H2O = hydrogenobyrinate a,c-diamide + 2 L-glutamate + 2 ADP + 2 phosphate + 2 H(+) [RHEA:12544]

Sub-pathway: cob(II)yrinate a,c-diamide from sirohydrochlorin (anaerobic route)
Step 6 of 10: cobalt-precorrin-5B (C(1))-methyltransferase (EC 2.1.1.195). Genes: cbiD (FHU37_001090, A0A852ZRP5)
  Co-precorrin-5B + S-adenosyl-L-methionine = Co-precorrin-6A + S-adenosyl-L-homocysteine [RHEA:26285]

Sub-pathway: adenosylcobalamin from cob(II)yrinate a,c-diamide
Step 2 of 7: corrinoid adenosyltransferase (EC 2.5.1.17). Genes: FHU37_003382 (A0A852ZW43)
  2 cob(II)yrinate a,c diamide + reduced [electron-transfer flavoprotein] + 2 ATP = 2 adenosylcob(III)yrinate a,c-diamide + 2 triphosphate + oxidized [electron-transfer flavoprotein] + 3 H(+) [RHEA:11528]
  2 cob(II)alamin + reduced [electron-transfer flavoprotein] + 2 ATP = 2 adenosylcob(III)alamin + 2 triphosphate + oxidized [electron-transfer flavoprotein] + 3 H(+) [RHEA:28671]
Step 5 of 7: adenosylcobinamide-phosphate guanylyltransferase (EC 2.7.7.62); adenosylcobinamide kinase (EC 2.7.1.156). Genes: FHU37_003942 (A0A852ZXT6)
  adenosylcob(III)inamide phosphate + GTP + H(+) = adenosylcob(III)inamide-GDP + diphosphate [RHEA:22712]
  adenosylcob(III)inamide + ATP = adenosylcob(III)inamide phosphate + ADP + H(+) [RHEA:15769]
  adenosylcob(III)inamide + GTP = adenosylcob(III)inamide phosphate + GDP + H(+) [RHEA:15765]
Step 7 of 7: adenosylcobinamide-GDP ribazoletransferase (EC 2.7.8.26). Genes: cobS (FHU37_003941, A0A853A900)
  alpha-ribazole + adenosylcob(III)inamide-GDP = adenosylcob(III)alamin + GMP + H(+) [RHEA:16049]
  alpha-ribazole 5'-phosphate + adenosylcob(III)inamide-GDP = adenosylcob(III)alamin 5'-phosphate + GMP + H(+) [RHEA:23560]

Not placed at a step:
Other members. Genes: FHU37_000996 (A0A852ZNT3), cobD (FHU37_001069, A0A852ZNU8), FHU37_001092 (A0A852ZP49), FHU37_001088 (A0A852ZQW7), cobQ (FHU37_001070, A0A852ZRM6), FHU37_001094 (A0A853A001), FHU37_001091 (A0A853A165)
